Organism: Psychrobacter nivimaris. Proteins placed by automatic annotation (unreviewed entries).

Member: D-alanine--D-alanine ligase (EC 6.3.2.4). Genes: ddl (FQV37_900, A0A6N7BZJ8)
  2 D-alanine + ATP = D-alanyl-D-alanine + ADP + phosphate + H(+) [RHEA:11224]
Member: UDP-N-acetylmuramate dehydrogenase (EC 1.3.1.98). Genes: murB (FQV37_1245, A0A6N7BX27)
  UDP-N-acetyl-alpha-D-muramate + NADP(+) = UDP-N-acetyl-3-O-(1-carboxyvinyl)-alpha-D-glucosamine + NADPH + H(+) [RHEA:12248]
Member: glutamate racemase (EC 5.1.1.3). Genes: murI (FQV37_1816, A0A6N7BXL1)
  L-glutamate = D-glutamate [RHEA:12813]
Member: UDP-N-acetylmuramoyl-L-alanine--D-glutamate ligase (EC 6.3.2.9). Genes: murD (FQV37_688, A0A6N7C1N0)
  UDP-N-acetyl-alpha-D-muramoyl-L-alanine + D-glutamate + ATP = UDP-N-acetyl-alpha-D-muramoyl-L-alanyl-D-glutamate + ADP + phosphate + H(+) [RHEA:16429]
Member: UDP-N-acetylglucosamine 1-carboxyvinyltransferase (EC 2.5.1.7). Genes: murA (FQV37_1878, A0A6N7BXQ7)
  phosphoenolpyruvate + UDP-N-acetyl-alpha-D-glucosamine = UDP-N-acetyl-3-O-(1-carboxyvinyl)-alpha-D-glucosamine + phosphate [RHEA:18681]
Member: UDP-N-acetylmuramate--L-alanine ligase (EC 6.3.2.8). Genes: murC (FQV37_901, A0A6N7BZN1)
  UDP-N-acetyl-alpha-D-muramate + L-alanine + ATP = UDP-N-acetyl-alpha-D-muramoyl-L-alanine + ADP + phosphate + H(+) [RHEA:23372]
Member: UDP-N-acetylmuramoyl-L-alanyl-D-glutamate--2,6-diaminopimelate ligase (EC 6.3.2.13). Genes: murE (FQV37_103, A0A6N7C045)
  UDP-N-acetyl-alpha-D-muramoyl-L-alanyl-D-glutamate + meso-2,6-diaminopimelate + ATP = UDP-N-acetyl-alpha-D-muramoyl-L-alanyl-gamma-D-glutamyl-meso-2,6-diaminopimelate + ADP + phosphate + H(+) [RHEA:23676]
Member: peptidoglycan glycosyltransferase (EC 2.4.99.28). Genes: mrdB (FQV37_1228, A0A6N7BV15), FQV37_2175 (A0A6N7BWS9), mtgA (FQV37_1100, A0A6N7BXF8), FQV37_1513 (A0A6N7BYD5)
  [GlcNAc-(1->4)-Mur2Ac(oyl-L-Ala-gamma-D-Glu-L-Lys-D-Ala-D-Ala)](n)-di-trans,octa-cis-undecaprenyl diphosphate + beta-D-GlcNAc-(1->4)-Mur2Ac(oyl-L-Ala-gamma-D-Glu-L-Lys-D-Ala-D-Ala)-di-trans,octa-cis-undecaprenyl diphosphate = [GlcNAc-(1->4)-Mur2Ac(oyl-L-Ala-gamma-D-Glu-L-Lys-D-Ala-D-Ala)](n+1)-di-trans,octa-cis-undecaprenyl diphosphate + di-trans,octa-cis-undecaprenyl diphosphate + H(+) [RHEA:23708]
Member: UDP-N-acetylmuramoyl-tripeptide--D-alanyl-D-alanine ligase (EC 6.3.2.10). Genes: murF (FQV37_104, A0A6N7C1R1)
  D-alanyl-D-alanine + UDP-N-acetyl-alpha-D-muramoyl-L-alanyl-gamma-D-glutamyl-meso-2,6-diaminopimelate + ATP = UDP-N-acetyl-alpha-D-muramoyl-L-alanyl-gamma-D-glutamyl-meso-2,6-diaminopimeloyl-D-alanyl-D-alanine + ADP + phosphate + H(+) [RHEA:28374]
Member: phospho-N-acetylmuramoyl-pentapeptide-transferase (EC 2.7.8.13). Genes: mraY (FQV37_105, A0A6N7C3B3)
  UDP-N-acetyl-alpha-D-muramoyl-L-alanyl-gamma-D-glutamyl-meso-2,6-diaminopimeloyl-D-alanyl-D-alanine + di-trans,octa-cis-undecaprenyl phosphate = di-trans,octa-cis-undecaprenyl diphospho-N-acetyl-alpha-D-muramoyl-L-alanyl-D-glutamyl-meso-2,6-diaminopimeloyl-D-alanyl-D-alanine + UMP [RHEA:28386]
Member: undecaprenyldiphospho-muramoylpentapeptide beta-N-acetylglucosaminyltransferase (EC 2.4.1.227). Genes: murG (FQV37_902, A0A6N7BXS2)
  di-trans,octa-cis-undecaprenyl diphospho-N-acetyl-alpha-D-muramoyl-L-alanyl-D-glutamyl-meso-2,6-diaminopimeloyl-D-alanyl-D-alanine + UDP-N-acetyl-alpha-D-glucosamine = di-trans,octa-cis-undecaprenyl diphospho-[N-acetyl-alpha-D-glucosaminyl-(1->4)]-N-acetyl-alpha-D-muramoyl-L-alanyl-D-glutamyl-meso-2,6-diaminopimeloyl-D-alanyl-D-alanine + UDP + H(+) [RHEA:31227]
Other members. Genes: FQV37_1525 (A0A6N7BYE0), murJ (FQV37_910, A0A6N7BZK9), FQV37_275 (A0A6N7BZN6), FQV37_1127 (A0A6N7C0W2), mrdA (FQV37_28, A0A6N7C2W3), FQV37_2688 (A0A6N7C322), FQV37_1567 (A0A6N7C5D6)

Pathway: peptidoglycan biosynthesis (cell wall biogenesis) in Psychrobacter nivimaris.
